Organism: Hordeum vulgare
Source: MapMan bin assignment (PLAZA 5.0)

Genes assigned to this bin (1):
- Horvu_MOREX_5H01G152600

MapMan bin: Coenzyme metabolism > FMN/FAD biosynthesis > riboflavin synthase (RibC)
Identifier: 7.10.8
Parent bin: Coenzyme metabolism > FMN/FAD biosynthesis
